Organism: Neisseria shayeganii 871. Proteins placed by automatic annotation (unreviewed entries).

Sub-pathway: D-ribose 5-phosphate from D-ribulose 5-phosphate (non-oxidative stage)
Step 1 of 1: ribose-5-phosphate isomerase (EC 5.3.1.6). Genes: rpiA (HMPREF9371_1656, G4CJ67)
  aldehydo-D-ribose 5-phosphate = D-ribulose 5-phosphate [RHEA:14657]

Sub-pathway: D-glyceraldehyde 3-phosphate and beta-D-fructose 6-phosphate from D-ribose 5-phosphate and D-xylulose 5-phosphate (non-oxidative stage)
Step 2 of 3: transaldolase (EC 2.2.1.2). Genes: tal (HMPREF9371_0562, G4CG23)
  D-sedoheptulose 7-phosphate + D-glyceraldehyde 3-phosphate = D-erythrose 4-phosphate + beta-D-fructose 6-phosphate [RHEA:17053]

Pathway: pentose phosphate pathway (carbohydrate degradation) in Neisseria shayeganii 871.
